One subsystem of EMBL GEMs Dethiosulfatarculus sandiegensis SPR, a genome-scale metabolic model of Dethiosulfatarculus sandiegensis SPR: 8 reactions and 14 genes.
The model file names no subsystems; reactions are grouped by the subsystem or pathway that their identifiers have in BiGG, VMH, KEGG or MetaCyc, so a group may be only a fragment of its pathway.

1. Glutaminase, EC 6.3.5.5
   L-Glutamine + H2O => L-Glutamate + Ammonium  (periplasm)
   Genes: WP_052515214.1

2. Glutamine synthetase, EC 6.3.1.2
   ATP + L-Glutamate + Ammonium => ADP + L-Glutamine + H+ + Phosphate  (cytosol)
   Genes: WP_044349193.1

3. Glutaminase, EC 6.3.5.5
   L-Glutamine + H2O => L-Glutamate + Ammonium  (cytosol)
   Genes: WP_052515214.1

4. Glutamate Decarboxylase, EC 4.1.1.15
   L-Glutamate + H+ => 4-Aminobutanoate + CO2  (cytosol)
   Genes: WP_044347052.1 or WP_082464232.1

5. Glutamate dehydrogenase  NAD, EC 1.4.1.4
   L-Glutamate + H2O + NAD+ => 2-Oxoglutarate + H+ + NADH + Ammonium  (cytosol)
   Genes: WP_044346562.1 or WP_044350556.1 or WP_044350640.1

6. Glutamate dehydrogenase (NADP), EC 1.4.1.4
   L-Glutamate + H2O + NADP+ <=> 2-Oxoglutarate + H+ + NADPH + Ammonium  (cytosol)
   Genes: WP_044346562.1

7. Glutamate synthase  NADH2, EC 1.4.1.14
   2-Oxoglutarate + L-Glutamine + H+ + NADH => 2 L-Glutamate + NAD+  (cytosol)
   Genes: WP_044349185.1 and WP_044349187.1 and WP_044349191.1 and WP_082464324.1 and WP_082464325.1

8. Glutamate synthase (NADPH), EC 1.4.1.13
   2-Oxoglutarate + L-Glutamine + H+ + NADPH => 2 L-Glutamate + NADP+  (cytosol)
   Genes: (WP_044349185.1 and WP_044351348.1) or (WP_044349185.1 and WP_052514909.1)

Genes: WP_044349193.1, WP_044347052.1, WP_082464232.1, WP_044346562.1, WP_044350556.1, WP_044350640.1, WP_052515214.1, WP_044349185.1, WP_044349187.1, WP_044349191.1, WP_082464324.1, WP_082464325.1, WP_044351348.1, WP_052514909.1

Subsystem: Glutamate metabolism